Organism: Malus domestica
Source: MapMan bin assignment (PLAZA 5.0)

Genes assigned to this bin (35):
MD05G1260700 MD00G1006600 MD03G1246600 MD11G1267900 MD10G1272800 MD11G1267500 MD05G1257000 MD00G1024500 MD00G1023600 MD05G1100200 MD00G1006800 MD10G1273200 MD03G1249200 MD10G1273400 MD00G1007000 MD05G1260400 MD05G1257600 MD10G1273300 MD15G1239400 MD03G1248300 MD09G1156900 MD10G1272300 MD00G1006900 MD00G1006700 MD00G1006500
MD15G1240200 MD00G1046700 MD05G1294300 MD00G1183000 MD10G1273000 MD11G1267800 MD05G1261100 MD10G1273600 MD00G1047400 MD05G1260900

MapMan bin: Protein modification > phosphorylation > TKL protein kinase superfamily > LRR-VIII protein kinase families > protein kinase (LRR-VIII-2)
Identifier: 18.4.1.8.2
Parent bin: Protein modification > phosphorylation > TKL protein kinase superfamily > LRR-VIII protein kinase families
